One subsystem of AGORA2 Lachnospiraceae nov ERR1022436, a genome-scale metabolic model of Lachnospiraceae nov ERR1022436, version 2.01: 10 reactions and 7 genes.
Reactions are grouped by the subsystem they have in other AGORA2 strains.

- 5-amino-1-(5-phospho-D-ribosyl)imidazole-4-carboxylate + proton -> 5-amino-1-(5-phospho-D-ribosyl)imidazole + Carbon dioxide in the cytoplasm. 5aizc decarboxylase (EC 4.1.1.21), encoded by (unknown gene and ERR1022436.contigs.RAST.CDS.3151) or ERR1022436.contigs.RAST.CDS.3151.
- Adenosine + Water + proton -> Inosine + Ammonium in the cytoplasm. Adenosine Deaminase (EC 3.5.4.4), encoded by ERR1022436.contigs.RAST.CDS.2743.
- Inosine + hydrogenphosphate <-> Hypoxanthine + alpha-D-Ribose 1-phosphate in the cytoplasm. Purine-Nucleoside Phosphorylase (Inosine) (EC 2.4.2.1, 2.4.2.15), encoded by ERR1022436.contigs.RAST.CDS.255.
- Deoxyinosine + hydrogenphosphate <-> 2-Deoxy-D-ribose 1-phosphate + Hypoxanthine in the cytoplasm. Purine-Nucleoside Phosphorylase (Deoxyinosine) (EC 2.4.2.1, 2.4.2.4), encoded by ERR1022436.contigs.RAST.CDS.255.
- 2-deoxyadenosine + hydrogenphosphate <-> 2-Deoxy-D-ribose 1-phosphate + Adenine in the cytoplasm. Purine-Nucleoside Phosphorylase (Deoxyadenosine) (EC 2.4.2.1), encoded by ERR1022436.contigs.RAST.CDS.255.
- Deoxyguanosine + hydrogenphosphate <-> 2-Deoxy-D-ribose 1-phosphate + Guanine in the cytoplasm. Purine-Nucleoside Phosphorylase (Deoxyguanosine) (EC 2.4.2.1, 2.4.2.4), encoded by ERR1022436.contigs.RAST.CDS.255.
- Guanosine + hydrogenphosphate <-> Guanine + alpha-D-Ribose 1-phosphate in the cytoplasm. Purine-Nucleoside Phosphorylase (Guanosine) (EC 2.4.2.1, 2.4.2.15), encoded by ERR1022436.contigs.RAST.CDS.255.
- Adenosine + Water -> Adenine + D-ribose in the cytoplasm. adenosine hydrolase (EC 3.2.2.8), encoded by ERR1022436.contigs.RAST.CDS.3396.
- Diphosphate + Xanthosine 5-phosphate <-> 5-Phospho-alpha-D-ribose 1-diphosphate + Xanthine in the cytoplasm. Xanthine phosphoribosyltransferase, reversible (EC 2.4.2.22, 2.4.2.8), encoded by ERR1022436.contigs.RAST.CDS.390 or ERR1022436.contigs.RAST.CDS.1956.
- Water + Nicotinamide adenine dinucleotide + Xanthine -> proton + Nicotinamide adenine dinucleotide - reduced + Urate in the cytoplasm. Xanthine:NAD+ Oxidoreductase (EC 1.17.1.4), encoded by unknown gene and ERR1022436.contigs.RAST.CDS.2807 and unknown gene.

Subsystem: Purine catabolism